Target: Trim3
Organism: Mus musculus (translated from human by orthology)
Evidence: text mining, prediction, high-throughput screens or automatic expansion of pathway diagrams; not curated as such by hand
Identifier: Q9R1R2
Protein name: Tripartite motif-containing protein 3

Text-mined or predicted regulation:
- Prkacb (cAMP-dependent protein kinase catalytic subunit beta) acts on Trim3 [NetworKIN; PMID 17570479]
- Transcription factors without a cited paper, each regulates transcription of Trim3: Ctcf, Egr1, Foxa1, Mitf, Tfap2c [PAZAR, DoRothEA confidence D]; Mbd2 [ReMap, DoRothEA confidence D]
- Phosphorylation at Ser7 by Prkacb [KEA; PMID 17570479]